Base excision repair - Streptomyces mirabilis
KEGG pathway smib03410
Organism: Streptomyces mirabilis (Prokaryotes > Bacteria > Actinomycetota > Streptomyces)
Projected from a reference pathway through KEGG orthologs, so not all of it need apply to this organism.
Class: Genetic Information Processing > Replication and repair

Base excision repair (BER) is the predominant DNA damage repair pathway for the processing of small base lesions, derived from oxidation and alkylation damages. BER is normally defined as DNA repair initiated by lesion-specific DNA glycosylases and completed by either of the two sub-pathways: short-patch BER where only one nucleotide is replaced and long-patch BER where 2-13 nucleotides are replaced. Each sub-pathway of BER relies on the formation of protein complexes that assemble at the site of the DNA lesion and facilitate repair in a coordinated fashion. This process of complex formation appears to provide an increase in specificity and efficiency to the BER pathway, thereby facilitating the maintenance of genome integrity by preventing the accumulation of highly toxic repair intermediates.

Genes
- SMIR_03700: DNA-3-methyladenine glycosylase 2 family protein [K13529; EC 3.2.2.21]
- xth (SMIR_04290): exodeoxyribonuclease III [K01142; EC 3.1.11.2]
- SMIR_06370: helix-turn-helix domain-containing protein [K13529; EC 3.2.2.21]
- SMIR_08630: Fpg/Nei family DNA glycosylase [K05522; EC 3.2.2.-, 4.2.99.18]
- mutM (SMIR_09585): bifunctional DNA-formamidopyrimidine glycosylase/DNA-(apurinic or apyrimidinic site) lyase [K10563; EC 3.2.2.23, 4.2.99.18]
- ligA (SMIR_10125): NAD-dependent DNA ligase LigA [K01972; EC 6.5.1.2]
- SMIR_12070: DNA-3-methyladenine glycosylase I [K01246; EC 3.2.2.20]
- SMIR_15955: A/G-specific adenine glycosylase [K03575; EC 3.2.2.31]
- nth (SMIR_16520): endonuclease III [K10773; EC 3.2.2.-, 4.2.99.18]
- xth (SMIR_21955): exodeoxyribonuclease III [K01142; EC 3.1.11.2]
- SMIR_25230: Fpg/Nei family DNA glycosylase [K05522; EC 3.2.2.-, 4.2.99.18]
- SMIR_28390: deoxyribonuclease IV [K01151; EC 3.1.21.2]
- polA (SMIR_29075): DNA polymerase I [K02335; EC 2.7.7.7]
- SMIR_29165: uracil-DNA glycosylase [K21929; EC 3.2.2.27]
- SMIR_30420: DNA-3-methyladenine glycosylase [K03652; EC 3.2.2.21]
- SMIR_33280: uracil-DNA glycosylase [K03648; EC 3.2.2.27]
- mug (SMIR_33865): G/U mismatch-specific DNA glycosylase [K03649; EC 3.2.2.28]
- ligA (SMIR_34925): NAD-dependent DNA ligase LigA [K01972; EC 6.5.1.2]
- SMIR_35000: uracil-DNA glycosylase [K03648; EC 3.2.2.27]
- ligA (SMIR_41660): NAD-dependent DNA ligase LigA [K01972; EC 6.5.1.2]
